One subsystem of AGORA2 Klebsiella oxytoca JKo3, a genome-scale metabolic model of Klebsiella oxytoca JKo3, version 2.01: 15 reactions and 18 genes.
Reactions are grouped by the subsystem they have in other AGORA2 strains.

1. D-Fructose 1-Phosphate D-Glyceraldehyde-3-Phosphate-Lyase, EC 4.1.2.13
   D-Fructose 1-phosphate ⇌ Dihydroxyacetone phosphate + D-Glyceraldehyde  (cytoplasm)
   Genes: Klebsiella_oxytoca_JKo3__.RAST.CDS.4932

2. L-fuculose 1-phosphate aldolase, EC 4.1.2.17
   L-Fuculose 1-phosphate ⇌ Dihydroxyacetone phosphate + (S)-lactaldehyde  (cytoplasm)
   Genes: Klebsiella_oxytoca_JKo3__.RAST.CDS.4699

3. Rhamnulose-1-phosphate aldolase, EC 4.1.2.19
   L-Rhamnulose 1-phosphate ⇌ Dihydroxyacetone phosphate + (S)-lactaldehyde  (cytoplasm)
   Genes: Klebsiella_oxytoca_JKo3__.RAST.CDS.72

4. L-fucose isomerase, EC 5.3.1.25
   L-fucose ⇌ L-fuculose  (cytoplasm)
   Genes: Klebsiella_oxytoca_JKo3__.RAST.CDS.4702

5. L-fuculokinase, EC 2.7.1.51
   ATP + L-fuculose → ADP + L-Fuculose 1-phosphate + H+  (cytoplasm)
   Genes: Klebsiella_oxytoca_JKo3__.RAST.CDS.4703

6. Hexokinase (D-Mannose:ATP), EC 2.7.1.1, 2.7.1.7
   ATP + D-Mannose → ADP + H+ + D-Mannose 6-phosphate  (cytoplasm)

7. Mannose-6-Phosphate Isomerase, EC 5.3.1.8
   D-Mannose 6-phosphate ⇌ D-Fructose 6-phosphate  (cytoplasm)
   Genes: Klebsiella_oxytoca_JKo3__.RAST.CDS.3238

8. mannitol-1-phosphate 5-dehydrogenase, EC 1.1.1.17
   D-Mannitol 1-phosphate + NAD+ ⇌ D-Fructose 6-phosphate + H+ + NADH  (cytoplasm)
   Genes: Klebsiella_oxytoca_JKo3__.RAST.CDS.5606

9. sorbitol-6-phosphate dehydrogenase, EC 1.1.1.140
   NAD+ + D-Sorbitol 6-phosphate ⇌ D-Fructose 6-phosphate + H+ + NADH  (cytoplasm)
   Genes: Klebsiella_oxytoca_JKo3__.RAST.CDS.258 or Klebsiella_oxytoca_JKo3__.RAST.CDS.4553

10. Alpha-galactosidase (EC 3.2.1.22)
   H2O + mannotriose (beta-1,4) ⇌ D-Galactose + Melibiose  (cytoplasm)
   Genes: Klebsiella_oxytoca_JKo3__.RAST.CDS.2019 or Klebsiella_oxytoca_JKo3__.RAST.CDS.59

11. L-rhamnose isomerase, EC 5.3.1.14
   L-Rhamnose ⇌ L-Rhamnulose  (cytoplasm)
   Genes: Klebsiella_oxytoca_JKo3__.RAST.CDS.73

12. rhamnulokinase, EC 2.7.1.5
   ATP + L-Rhamnulose → ADP + H+ + L-Rhamnulose 1-phosphate  (cytoplasm)
   Genes: Klebsiella_oxytoca_JKo3__.RAST.CDS.74

13. L-sorbose 1-phosphate reductase, EC 1.1.1.-
   NADPH + L-Sorbose 1-phosphate ⇌ NADP+ + D-Sorbitol 6-phosphate  (cytoplasm)
   Genes: Klebsiella_oxytoca_JKo3__.RAST.CDS.253

14. xylose isomerase, EC 5.3.1.5
   D-glucose ⇌ D-Fructose  (cytoplasm)
   Genes: Klebsiella_oxytoca_JKo3__.RAST.CDS.5578

15. Hexokinase (D-Fructose:ATP), EC 2.7.1.1, 2.7.1.4
   ATP + D-Fructose → ADP + D-Fructose 6-phosphate + H+  (cytoplasm)
   Genes: Klebsiella_oxytoca_JKo3__.RAST.CDS.5701 or Klebsiella_oxytoca_JKo3__.RAST.CDS.2950 or Klebsiella_oxytoca_JKo3__.RAST.CDS.1434

Subsystem: Fructose and mannose metabolism